One subsystem of EMBL GEMs Thermobispora bispora DSM 43833, a genome-scale metabolic model of Thermobispora bispora DSM 43833: 9 reactions and 10 genes.
The model file names no subsystems; reactions are grouped by the subsystem or pathway that their identifiers have in BiGG, VMH, KEGG or MetaCyc, so a group may be only a fragment of its pathway.

reaction | equation | compartment | EC | gene rule | PMID
D-serine dehydrogenase | NADP+ + D-Serine <-> 2-Aminomalonate semialdehyde + H+ + NADPH | cytosol | - | WP_013130754.1 | -
L-serine dehydrogenase | NADP+ + L-Serine <-> 2-Aminomalonate semialdehyde + H+ + NADPH | cytosol | 1.1.1.276 | WP_013130754.1 | -
Glycerate kinase | ATP + (R)-Glycerate -> D-Glycerate 2-phosphate + ADP + H+ | cytosol | 2.7.1.31 | WP_013132826.1 | -
Phosphoglycerate dehydrogenase | 3-Phospho-D-glycerate + NAD+ -> 3-Phosphohydroxypyruvate + H+ + NADH | cytosol | 1.1.1.95 | WP_013131829.1 or WP_013133046.1 | -
Phosphoserine transaminase | 3-Phosphohydroxypyruvate + L-Glutamate -> 2-Oxoglutarate + O-Phospho-L-serine | cytosol | 2.6.1.52 | WP_013130779.1 | -
Phosphoserine phosphatase (L-serine) | H2O + O-Phospho-L-serine -> Phosphate + L-Serine | cytosol | 3.1.3.3 | WP_013130520.1 or WP_050760602.1 | -
Glycine hydroxymethyltransferase, reversible | L-Serine + 5,6,7,8-Tetrahydrofolate <-> Glycine + H2O + 5,10-Methylenetetrahydrofolate | cytosol | 2.1.2.1 | WP_013132485.1 | -
Glycine C-acetyltransferase | Acetyl-CoA + Glycine <-> L-2-Amino-3-oxobutanoate + CoA | cytosol | 2.3.1.37 | - | -
L-serine deaminase | L-Serine -> Ammonium + Pyruvate | cytosol | 4.3.1.19 | WP_013133339.1 or WP_041431560.1 | -

Subsystem: Glycine and Serine Metabolism